# Starch and sucrose metabolism - Actinotignum timonense
KEGG pathway atim00500
Organism: Actinotignum timonense (Prokaryotes > Bacteria > Actinomycetota > Actinotignum)
Derived from the reference map by orthology, which does not show that the pathway is active here.
Class: Metabolism > Carbohydrate metabolism

[Trehalose biosynthesis, D-glucose-1P => trehalose (module M00565, partly present)]
(1) D-Glucose 1-phosphate => ADP-glucose. ATP + D-Glucose 1-phosphate <=> Diphosphate + ADP-glucose (R00948, EC 2.7.7.27). Catalysed by glucose-1-phosphate adenylyltransferase: glgC (CYJ17_0007220).
(2) ADP-glucose => Amylose. Reaction R02421. No gene is listed for this step.
(3) Amylose <=> Starch (R02110, EC 2.4.1.18). Catalysed by 1,4-alpha-glucan branching enzyme: glgB (CYJ17_0004235).
(4) Starch => Maltodextrin. Starch + n H2O <=> (n+1) Maltodextrin (R11261, EC 3.2.1.68). Catalysed by isoamylase: glgX (CYJ17_0004265), glgX (CYJ17_0007530).
(5) Maltodextrin <=> 1-alpha-D-[(1->4)-alpha-D-Glucosyl](n-1)-alpha-D-glucopyranoside (R01824, EC 5.4.99.15). Catalysed by (1->4)-alpha-D-glucan 1-alpha-D-glucosylmutase: treY (CYJ17_0007535).
(6) 1-alpha-D-[(1->4)-alpha-D-Glucosyl](n-1)-alpha-D-glucopyranoside => alpha,alpha-Trehalose. 1-alpha-D-[(1->4)-alpha-D-Glucosyl](n-1)-alpha-D-glucopyranoside + H2O <=> alpha,alpha-Trehalose + Maltodextrin (R11256, EC 3.2.1.141). Catalysed by maltooligosyltrehalose trehalohydrolase: treZ (CYJ17_0007540).

[Glycogen degradation, glycogen => glucose-6P (module M00855, partly present)]
(1) Starch => D-Glucose 1-phosphate. Starch + Orthophosphate <=> Amylose + D-Glucose 1-phosphate (R02111, EC 2.4.1.1). Catalysed by glycogen phosphorylase: CYJ17_0001470; 4-alpha-glucanotransferase: malQ (CYJ17_0005110).
(2) D-Glucose 1-phosphate <=> D-Glucose 6-phosphate (R08639, EC 5.4.2.2). Catalysed by phosphoglucomutase: pgm (CYJ17_0002940).

[Further reactions]
- D-Glucose => D-Glucose 6-phosphate. ATP + D-Glucose <=> ADP + D-Glucose 6-phosphate (R00299, EC 2.7.1.2). Catalysed by glucokinase: CYJ17_0001720, CYJ17_0003355.
- D-Glucose 6-phosphate <=> D-Fructose 6-phosphate (R00771, EC 5.3.1.9). Catalysed by glucose-6-phosphate isomerase: pgi (CYJ17_0008205).
- D-Glucose 1-phosphate + ADP-glucose => alpha-Maltose 1-phosphate. ADP-glucose + D-Glucose 1-phosphate <=> ADP + alpha-Maltose 1-phosphate (R11530, EC 2.4.1.342). Catalysed by alpha-maltose-1-phosphate synthase: glgA (CYJ17_0007215).
- alpha-Maltose 1-phosphate => Amylose. alpha-Maltose 1-phosphate + Amylose(n) <=> Orthophosphate + Amylose(n+2) (R09994, EC 2.4.99.16). Catalysed by starch synthase (maltosyl-transferring): CYJ17_0004250.
- Cellobiose => D-Glucose. Cellobiose + H2O <=> 2 D-Glucose (R00306, EC 3.2.1.21). Catalysed by beta-glucosidase: CYJ17_0001185; beta-glucosidase: CYJ17_0001565.
- Cellodextrin => Cellobiose + D-Glucose. Cellodextrin + (n-2) H2O <=> (n-2) D-Glucose + Cellobiose (R02887, EC 3.2.1.21). Catalysed by beta-glucosidase: CYJ17_0001185; beta-glucosidase: CYJ17_0001565.
- Starch <=> Dextrin + Maltose (R02112, EC 3.2.1.1). Catalysed by maltose alpha-D-glucosyltransferase / alpha-amylase: treS (CYJ17_0004245).
- Maltose => D-Glucose. Maltose + H2O <=> 2 D-Glucose (R00028, EC 3.2.1.20). Catalysed by alpha-glucosidase: CYJ17_0001500, CYJ17_0004210.
- Maltose <=> alpha,alpha-Trehalose (R01557, EC 5.4.99.16). Catalysed by maltose alpha-D-glucosyltransferase / alpha-amylase: treS.
- Maltose => D-Glucose + Amylose. Amylose + n D-Glucose <=> n Maltose (R05196, EC 2.4.1.25). Catalysed by 4-alpha-glucanotransferase: malQ.
- Maltose => alpha-Maltose 1-phosphate. ATP + Maltose <=> ADP + alpha-Maltose 1-phosphate (R09945, EC 2.7.1.175). Catalysed by maltokinase: CYJ17_0004240.
- Maltodextrin => Maltose. Maltodextrin + H2O <=> Maltose (R11262, EC 3.2.1.1). Catalysed by maltose alpha-D-glucosyltransferase / alpha-amylase: treS.
- Sucrose => D-Glucose + D-Fructose. Sucrose + H2O <=> D-Fructose + D-Glucose (R00801, EC 3.2.1.20, 3.2.1.26). Catalysed by alpha-glucosidase: CYJ17_0001500, CYJ17_0004210; beta-fructofuranosidase: CYJ17_0004495, CYJ17_0005120.
- D-Fructose => D-Fructose 6-phosphate. ATP + D-Fructose <=> ADP + D-Fructose 6-phosphate (R00760, EC 2.7.1.4). Catalysed by fructokinase: CYJ17_0004425, CYJ17_0005630, CYJ17_0009345.
- Sucrose 6-phosphate => D-Fructose + D-Glucose 6-phosphate. Sucrose 6-phosphate + H2O <=> D-Fructose + D-Glucose 6-phosphate (R03921, EC 3.2.1.26). Catalysed by beta-fructofuranosidase: CYJ17_0004495, CYJ17_0005120.
- beta-D-Glucoside => D-Glucose. beta-D-Glucoside + H2O <=> D-Glucose + ROH (R03527, EC 3.2.1.21). Catalysed by beta-glucosidase: CYJ17_0001185; beta-glucosidase: CYJ17_0001565.

[Compounds on the reference map, across all species]
UDP-glucose; D-Glucose; D-Fructose 6-phosphate; Sucrose; D-Glucose 6-phosphate; D-Fructose; D-Glucose 1-phosphate; Cellobiose; Maltose; Isomaltose; Starch; Dextran; GDP-glucose; ADP-glucose; CDP-glucose; beta-D-Glucose 1-phosphate; alpha,alpha'-Trehalose 6-phosphate; Amylose; Dextrin; Cellulose; beta-D-Glucoside; 1,3-beta-D-Glucan; Cyclomaltodextrin; alpha,alpha-Trehalose; alpha-D-Glucose 1,6-bisphosphate; Levanbiose; Cellodextrin; Maltodextrin; Sucrose 6'-phosphate; Maltose 6'-phosphate; (2,1-beta-D-Fructosyl)n; 6-Phospho-beta-D-glucosyl-(1,4)-D-glucose; 3-Ketosucrose; Levan; 1-alpha-D-[(1->4)-alpha-D-Glucosyl](n-1)-alpha-D-glucopyranoside; Sucrose 6-phosphate; alpha-Maltose 1-phosphate

[Related pathways]
- Glycolysis / Gluconeogenesis; Amino sugar and nucleotide sugar metabolism
